Organism: Hypocryptadius cinnamomeus. Proteins placed by automatic annotation (unreviewed entries).

Member: ribonucleoside-diphosphate reductase (EC 1.17.4.1). Genes: Rrm1_1 (HYPCIN_R05786, A0A7L2PNN1)
  a 2'-deoxyribonucleoside 5'-diphosphate + [thioredoxin]-disulfide + H2O = a ribonucleoside 5'-diphosphate + [thioredoxin]-dithiol [RHEA:23252]

Pathway: DNA replication (genetic information processing) in Hypocryptadius cinnamomeus.
